Organism: Oryza sativa ssp. indica
Source: MapMan bin assignment (PLAZA 5.0)

Genes assigned to this bin (8):
OsR498G0204408000.01, OsR498G0305454900.01, OsR498G0306675300.01, OsR498G0408970400.01, OsR498G0713561300.01, OsR498G0714608700.01, OsR498G1019015000.01, OsR498G1222129900.01

MapMan bin: RNA biosynthesis > transcriptional regulation > C2C2 transcription factor superfamily > transcription factor (YABBY)
Identifier: 15.5.1.4
Parent bin: RNA biosynthesis > transcriptional regulation > C2C2 transcription factor superfamily
